Organism: Manihot esculenta
Source: MapMan bin assignment (MapMan store resource 540)

Genes assigned to this bin (5):
- LOC110620801 (GRF1-interacting factor 3)
- LOC110615799 (GRF1-interacting factor 3)
- LOC110614149 (GRF1-interacting factor 3)
- LOC110620226 (GRF1-interacting factor 1)
- manes.09g150200

MapMan bin: RNA biosynthesis > transcriptional regulation > GRF-GIF transcription factor complex > cofactor component GIF
Identifier: 15.5.50.2
Parent bin: RNA biosynthesis > transcriptional regulation > GRF-GIF transcription factor complex
